Organism: Haplochromis burtoni. Proteins placed by automatic annotation (unreviewed entries).

Sub-pathway: (S)-3-hydroxy-3-methylglutaryl-CoA from 3-isovaleryl-CoA
Step 1 of 3: isovaleryl-CoA dehydrogenase (EC 1.3.8.4); short-chain acyl-CoA dehydrogenase (EC 1.3.8.1). Genes: ENSHBUG00000001476.1 (A0A3Q2V023)
  3-methylbutanoyl-CoA + oxidized [electron-transfer flavoprotein] + H(+) = 3-methylbut-2-enoyl-CoA + reduced [electron-transfer flavoprotein] [RHEA:12276]
  butanoyl-CoA + oxidized [electron-transfer flavoprotein] + H(+) = (2E)-butenoyl-CoA + reduced [electron-transfer flavoprotein] [RHEA:24004]
  hexanoyl-CoA + oxidized [electron-transfer flavoprotein] + H(+) = (2E)-hexenoyl-CoA + reduced [electron-transfer flavoprotein] [RHEA:43464]
  pentanoyl-CoA + oxidized [electron-transfer flavoprotein] + H(+) = (2E)-pentenoyl-CoA + reduced [electron-transfer flavoprotein] [RHEA:43456]
Step 2 of 3: methylcrotonoyl-CoA carboxylase (EC 6.4.1.4). Genes: ENSHBUG00000000304.1 (A0A3Q2VF35), ENSHBUG00000016950.1 (A0A3Q2VRX1)
  3-methylbut-2-enoyl-CoA + hydrogencarbonate + ATP = 3-methyl-(2E)-glutaconyl-CoA + ADP + phosphate + H(+) [RHEA:13589]

Pathway: L-leucine degradation (amino-acid degradation) in Haplochromis burtoni.
